L-arginine biosynthesis in Drosophila busckii

Class: Amino-acid biosynthesis. Proteins placed by automatic annotation (unreviewed entries).

Sub-pathway: L-arginine from L-ornithine and carbamoyl phosphate
Step 2 of 3: argininosuccinate synthase (EC 6.3.4.5). Genes: Dbus_chr3Rg518 (A0A0M5IZK8)
  L-citrulline + L-aspartate + ATP = 2-(N(omega)-L-arginino)succinate + AMP + diphosphate + H(+) [RHEA:10932]
